Thiamine diphosphate biosynthesis in Pedobacter chinensis

Class: Cofactor biosynthesis. Proteins placed by automatic annotation (unreviewed entries).

Sub-pathway: thiamine diphosphate from thiamine phosphate
Step 1 of 1: thiamine-phosphate kinase (EC 2.7.4.16). Genes: thiL (DU508_06230, A0A369Q396)
  thiamine phosphate + ATP = thiamine diphosphate + ADP [RHEA:15913]
